L-kynurenine degradation in Dokdonella immobilis

Class: Amino-acid degradation. Proteins placed by automatic annotation (unreviewed entries).

Sub-pathway: L-alanine and anthranilate from L-kynurenine
Step 1 of 1: kynureninase (EC 3.7.1.3). Genes: kynU (SAMN05216289_12335, A0A1I4Z7J4)
  3-hydroxy-L-kynurenine + H2O = 3-hydroxyanthranilate + L-alanine + H(+) [RHEA:25143]
  L-kynurenine + H2O = anthranilate + L-alanine + H(+) [RHEA:16813]
